CDP-diacylglycerol biosynthesis in Brachybacterium vulturis

Class: Phospholipid metabolism. Proteins placed by automatic annotation (unreviewed entries).

Sub-pathway: CDP-diacylglycerol from sn-glycerol 3-phosphate
Step 3 of 3: phosphatidate cytidylyltransferase (EC 2.7.7.41). Genes: CFK38_14395 (A0A291GQF1)
  a 1,2-diacyl-sn-glycero-3-phosphate + CTP + H(+) = a CDP-1,2-diacyl-sn-glycerol + diphosphate [RHEA:16229]
